MapMan bin: RNA processing > pre-RNA splicing > spliceosome-associated non-snRNP MOS4-associated complex (MAC) > core components > component MAC3
Species: Zea mays
Database: MapMan bin assignment (MapMan store resource 537)
Identifier: 16.1.3.1.4
Parent bin: RNA processing > pre-RNA splicing > spliceosome-associated non-snRNP MOS4-associated complex (MAC) > core components

Genes assigned to this bin (4):
- LOC103635955 (pre-mRNA-processing factor 19)
- Zm00001d017109
- LOC100284255 (pre-mRNA-splicing factor 19)
- LOC100191855 (uncharacterized LOC100191855)
